A KEGG organism pathway
Organism: Sideroxyarcus emersonii (Prokaryotes > Bacteria > Betaproteobacteria > Sideroxyarcus)
Genes are placed on KEGG's reference pathway by orthology. The organism may not use every step.

Reaction sequence 1 (genes listed for only part of it):
1. D-Erythrose 4-phosphate <=> 4-Phospho-D-erythronate. Reaction R01825. No gene is listed for this step.
2. 4-Phospho-D-erythronate <=> 2-Oxo-3-hydroxy-4-phosphobutanoate. Reaction R04210. No gene is listed for this step.
3. 2-Oxo-3-hydroxy-4-phosphobutanoate <=> O-Phospho-4-hydroxy-L-threonine. O-Phospho-4-hydroxy-L-threonine + 2-Oxoglutarate <=> 2-Oxo-3-hydroxy-4-phosphobutanoate + L-Glutamate (R05085, EC 2.6.1.52). Catalysed by phosphoserine aminotransferase: MIZ01_1817, MIZ01_2261.
4. O-Phospho-4-hydroxy-L-threonine => 2-Amino-3-oxo-4-phosphonooxybutyrate. O-Phospho-4-hydroxy-L-threonine + NAD+ <=> 2-Amino-3-oxo-4-phosphonooxybutyrate + NADH + H+ (R05681, EC 1.1.1.262). Catalysed by 4-hydroxythreonine-4-phosphate dehydrogenase: MIZ01_0042.
5. 2-Amino-3-oxo-4-phosphonooxybutyrate => 3-Amino-2-oxopropyl phosphate. 2-Amino-3-oxo-4-phosphonooxybutyrate <=> 3-Amino-2-oxopropyl phosphate + CO2 (R07406, EC 1.1.1.262). Catalysed by 4-hydroxythreonine-4-phosphate dehydrogenase: MIZ01_0042.
6. 3-Amino-2-oxopropyl phosphate => Pyridoxine phosphate. 3-Amino-2-oxopropyl phosphate + 1-Deoxy-D-xylulose 5-phosphate <=> Pyridoxine phosphate + Orthophosphate + 2 H2O (R05838, EC 2.6.99.2). Catalysed by pyridoxine 5-phosphate synthase: MIZ01_1693.
7. Pyridoxine phosphate => Pyridoxal phosphate. Reaction R00278. No gene is listed for this step.

Further reactions:
O-Phospho-4-hydroxy-L-threonine => 4-Hydroxy-L-threonine. O-Phospho-4-hydroxy-L-threonine + H2O <=> 4-Hydroxy-L-threonine + Orthophosphate (R05086, EC 4.2.3.1). Catalysed by threonine synthase: MIZ01_1970.

Compounds on the reference map, across all species:
Pyridoxal phosphate; L-Glutamine; D-Ribose 5-phosphate; D-Glyceraldehyde 3-phosphate; Succinate semialdehyde; Pyridoxal; Glycolaldehyde; D-Erythrose 4-phosphate; Pyridoxine; Pyridoxamine; Pyridoxine phosphate; Pyridoxamine phosphate; 4-Pyridoxate; 4-Pyridoxolactone; 2-(Acetamidomethylene)succinate; 3-Hydroxy-2-methylpyridine-5-carboxylate; 4-Phospho-D-erythronate; 2-(Hydroxymethyl)-4-oxobutanoate; 3-Hydroxy-2-methylpyridine-4,5-dicarboxylate; 2-(Hydroxymethyl)-3-(acetamidomethylene)succinate; 3-Hydroxy-4-hydroxymethyl-2-methylpyridine-5-carboxylate; 2-Methyl-3-hydroxy-5-formylpyridine-4-carboxylate; Isopyridoxal; 5-Pyridoxolactone; 2-Oxo-3-hydroxy-4-phosphobutanoate; O-Phospho-4-hydroxy-L-threonine; 4-Hydroxy-L-threonine; 2-Amino-3-oxo-4-phosphonooxybutyrate; 3-Amino-2-oxopropyl phosphate

This pathway is Vitamin B6 metabolism - Sideroxyarcus emersonii.
KEGG pathway seme00750
Class: Metabolism > Metabolism of cofactors and vitamins

Related pathways:
Glycolysis / Gluconeogenesis; Pentose phosphate pathway; Glyoxylate and dicarboxylate metabolism; Butanoate metabolism; Thiamine metabolism
